Alternate Carbon Metabolism in Mycobacterium rutilum DSM 45405
Subsystem of EMBL GEMs Mycobacterium rutilum DSM 45405, a genome-scale metabolic model of Mycobacterium rutilum DSM 45405. It holds 97 reactions and 102 genes.
The model file names no subsystems; reactions are grouped by the subsystem or pathway that their identifiers have in BiGG, VMH, KEGG or MetaCyc, so a group may be only a fragment of its pathway.

- H2O + 2-Hydroxyhepta-2-4-dienedioate -> 2,4-Dihydroxyhept-2-enedioate in the cytosol. 2hh24dd hydratase, encoded by WP_083407075.1.
- 2,4-Dihydroxyhept-2-enedioate -> Pyruvate + Succinic semialdehyde in the cytosol. 2,4-dihydroxyhept-2-ene-1,7-dioic acid aldolase (EC 4.1.2.52), encoded by WP_083409409.1.
- Methylisocitrate <-> Pyruvate + Succinate in the cytosol. Methylisocitrate lyase (EC 4.1.3.30), encoded by WP_083405478.1 or WP_083406111.1.
- Succinyl-CoA + 3-Methylbutanoic acid <-> Succinate + Isovaleryl-CoA in the cytosol. 3-oxoacid CoA-transferase (Succinyl-CoA: 3-methylbutanoate), encoded by WP_083406837.1.
- 4-Methyl-2-oxopentanoate + Coenzyme A + Ferredoxin (oxidized form 4:2) <-> CO2 + H+ + Isovaleryl-CoA + Ferredoxin (reduced form 4:2) in the cytosol. 4-methyl-2-oxopentaoate dehydrogenase (ferredoxin), no gene assigned.
- (S)-3-Methyl-2-oxopentanoate + Coenzyme A + Ferredoxin (oxidized form 4:2) <-> CO2 + H+ + 2-Methylbutanoyl-CoA + Ferredoxin (reduced form 4:2) in the cytosol. 3-methyl-2-oxopentanoate dehydrogenase (ferredoxin), no gene assigned.
- Propanoyl-CoA + Succinate -> Propionate (n-C3:0) + Succinyl-CoA in the cytosol. Propanoyl-CoA: succinate CoA-transferase (EC 2.8.3.1), encoded by WP_083406837.1.
- ATP + Coenzyme A + Propionate (n-C3:0) -> ADP + Phosphate + Propanoyl-CoA in the cytosol. Acetate-CoA ligase (ADP-forming) (EC 6.2.1.13), encoded by WP_083410441.1.
- Succinyl-CoA -> (R)-Methylmalonyl-CoA in the cytosol. Methylmalonyl-CoA mutase (EC 5.4.99.2), encoded by (WP_083407960.1 and WP_083407961.1) or (WP_083408983.1 and WP_083408984.1).
- (R)-Methylmalonyl-CoA <-> (S)-Methylmalonyl-CoA in the cytosol. Methylmalonyl-CoA epimerase (EC 5.1.99.1), encoded by WP_083407247.1 or WP_083407909.1.
- 3-hydroxycinnamic acid + H+ + Nicotinamide adenine dinucleotide - reduced + O2 -> 2,3-dihydroxicinnamic acid + H2O + Nicotinamide adenine dinucleotide in the cytosol. 3-hydroxycinnamate hydroxylase (EC 1.14.13.127), encoded by WP_083407978.1.
- 2,3-dihydroxicinnamic acid + O2 -> H+ + 2-hydroxy-6-ketononatrienedioate in the cytosol. 2,3-dihydroxycinnamate 1,2-dioxygenase (EC 1.13.11.16), encoded by WP_083410573.1.
- H2O + 2-hydroxy-6-ketononatrienedioate -> Fumarate + H+ + 2-Oxopent-4-enoate in the cytosol. 2-hydroxy-6-ketononotrienedioate hydrolase (EC 3.7.1.14), encoded by WP_083407025.1.
- H2O + 2-Oxopent-4-enoate -> 4-Hydroxy-2-oxopentanoate in the cytosol. 2-oxopent-4-enoate hydratase (EC 4.2.1.80), encoded by WP_083407075.1.
- 4-Hydroxy-2-oxopentanoate -> Acetaldehyde + Pyruvate in the cytosol. 4-hydroxy-2-oxopentanoate aldolase (EC 4.1.3.39), encoded by WP_083407077.1.
- Acetaldehyde + H2O + Nicotinamide adenine dinucleotide -> Acetate + 2 H+ + Nicotinamide adenine dinucleotide - reduced in the cytosol. Aldehyde dehydrogenase (acetaldehyde, NAD) (EC 1.2.1.5), encoded by WP_083405630.1 or WP_083405703.1 or WP_083405868.1 or WP_083406137.1 or WP_083406595.1 or WP_083410676.1 or (WP_083407164.1 and WP_083409984.1).
- Acetaldehyde + H2O + Nicotinamide adenine dinucleotide phosphate -> Acetate + 2 H+ + Nicotinamide adenine dinucleotide phosphate - reduced in the cytosol. Aldehyde dehydrogenase (acetaldehyde, NADP) (EC 1.2.1.5), encoded by WP_083405868.1.
- 3-(3-hydroxy-phenyl)propionate + H+ + Nicotinamide adenine dinucleotide - reduced + O2 -> 3-(2,3-Dihydroxyphenyl)propanoate + H2O + Nicotinamide adenine dinucleotide in the cytosol. 3-(3-hydroxy-phenyl)propionate hydroxylase (EC 1.14.13.127), encoded by WP_083407978.1.
- 3-(2,3-Dihydroxyphenyl)propanoate + O2 -> H+ + 2-Hydroxy-6-oxonona-2,4-diene-1,9-dioate in the cytosol. 2,3-dihydroxypheylpropionate 1,2-dioxygenase (EC 1.13.11.16), encoded by WP_083410573.1.
- H2O + 2-Hydroxy-6-oxonona-2,4-diene-1,9-dioate -> H+ + 2-Oxopent-4-enoate + Succinate in the cytosol. 2-hydroxy-6-ketonona-2,4-dienedioic acid hydrolase (EC 3.7.1.14), encoded by WP_083407025.1.
- 5-Dehydro-D-gluconate + H+ + Nicotinamide adenine dinucleotide phosphate - reduced <-> D-Gluconate + Nicotinamide adenine dinucleotide phosphate in the cytosol. 5-dehydro-D-gluconate reductase (EC 1.1.1.69), encoded by WP_083408548.1 or WP_083409137.1.
- ATP + D-Gluconate -> 6-Phospho-D-gluconate + ADP + H+ in the cytosol. Gluconokinase (EC 2.7.1.12), encoded by WP_083410656.1.
- D-Glyceraldehyde + H+ + Nicotinamide adenine dinucleotide - reduced <-> Glycerol + Nicotinamide adenine dinucleotide in the cytosol. Alcohol dehydrogenase (glycerol) (EC 1.1.1.72), encoded by WP_083407052.1 or WP_083407157.1 or WP_083408789.1.
- Glycerol + Nicotinamide adenine dinucleotide -> Dihydroxyacetone + H+ + Nicotinamide adenine dinucleotide - reduced in the cytosol. Glycerol dehydrogenase (EC 1.1.1.6), no gene assigned.
- ATP + Glycerol -> ADP + Glycerol 3-phosphate + H+ in the cytosol. Glycerol kinase (EC 2.7.1.30), encoded by WP_083406897.1 or WP_083408183.1.
- Glycerol 3-phosphate + H2O -> Glycerol + Phosphate in the cytosol. Glycerol-3-phosphatase (EC 3.1.3.21), encoded by WP_083409375.1.
- H2O + Nicotinamide adenine dinucleotide + Phenylacetaldehyde <-> 2 H+ + Nicotinamide adenine dinucleotide - reduced + Phenylacetic acid in the cytosol. Aldehyde dehydrogenase (phenylacetaldehyde, NAD) (EC 1.2.1.5), encoded by WP_083409366.1 or WP_083410581.1.
- ATP + Coenzyme A + Phenylacetic acid -> AMP + Phenylacetyl-CoA + Diphosphate in the cytosol. Phenylacetate-CoA ligase (EC 6.2.1.30), no gene assigned.
- H+ + Nicotinamide adenine dinucleotide phosphate - reduced + O2 + Phenylacetyl-CoA -> H2O + Nicotinamide adenine dinucleotide phosphate + Ring 1,2-epoxyphenylacetyl-CoA in the cytosol. Ring 1,2-phenylacetyl-CoA epoxidase (NADPH), no gene assigned.
- Ring 1,2-epoxyphenylacetyl-CoA <-> 2-oxepin-2(3H)-ylideneacetyl-CoA in the cytosol. Ring 1,2-epoxyphenylacetyl-CoA isomerase (oxepin-CoA forming), encoded by WP_083409681.1.
- 2-oxepin-2(3H)-ylideneacetyl-CoA + 2 H2O + Nicotinamide adenine dinucleotide phosphate -> 3-oxo-5,6-dehydrosuberyl-CoA + 2 H+ + Nicotinamide adenine dinucleotide phosphate - reduced in the cytosol. Oxepin-CoA hydrolase/ 3-oxo-5,6-dehydrosuberyl-CoA semialdehyde dehydrogenase (NADP+), no gene assigned.
- 3-oxo-5,6-dehydrosuberyl-CoA + Coenzyme A -> 2,3-dehydroadipyl-CoA + Acetyl-CoA in the cytosol. 3-oxo-5,6-dehydrosuberyl-CoA thiolase (EC 2.3.1.223), encoded by WP_083407619.1 and WP_083409681.1.
- 2,3-dehydroadipyl-CoA + H2O <-> (3S)-3-Hydroxyadipyl-CoA in the cytosol. 2,3-dehydroadipyl-CoA hydratase (EC 4.2.1.17), encoded by WP_083406143.1.
- (3S)-3-Hydroxyadipyl-CoA + Nicotinamide adenine dinucleotide <-> H+ + Nicotinamide adenine dinucleotide - reduced + 3-Oxoadipyl-CoA in the cytosol. 3-hydroxyadipyl-CoA dehydrogenase (NAD+) (EC 1.1.1.35), encoded by WP_083406392.1.
- H2O + Nicotinamide adenine dinucleotide phosphate + Propanal -> 2 H+ + Nicotinamide adenine dinucleotide phosphate - reduced + Propionate (n-C3:0) in the cytosol. Aldehyde dehydrogenase (propanal, NADP), encoded by WP_083405868.1.
- Butanal + H2O + Nicotinamide adenine dinucleotide -> Butyrate (n-C4:0) + 2 H+ + Nicotinamide adenine dinucleotide - reduced in the cytosol. Aldehyde dehydrogenase (butanal, NAD), encoded by WP_083405703.1 or WP_083406137.1.
- N-Acetyl-D-mannosamine + ATP -> N-Acetyl-D-mannosamine 6-phosphate + ADP + H+ in the cytosol. N-acetyl-D-mannosamine kinase (EC 2.7.1.60), no gene assigned.
- N-Acetyl-D-mannosamine 6-phosphate <-> N-Acetyl-D-glucosamine 6-phosphate in the cytosol. N-acetylmannosamine 6-phosphate epimerase (EC 5.1.3.9), no gene assigned.
- N-Acetyl-D-glucosamine 6-phosphate + H2O -> Acetate + D-Glucosamine 6-phosphate in the cytosol. N-acetylglucosamine-6-phosphate deacetylase (EC 3.5.1.25), encoded by WP_083408675.1.
- L-Arabinose <-> L-Ribulose in the cytosol. L-arabinose isomerase (EC 5.3.1.4), encoded by WP_083409997.1.
- ATP + L-Ribulose -> ADP + H+ + L-Ribulose 5-phosphate in the cytosol. L-ribulokinase (L-ribulose) (EC 2.7.1.16), encoded by WP_083408517.1 or WP_083409999.1.
- L-Ribulose 5-phosphate <-> D-Xylulose 5-phosphate in the cytosol. L-ribulose-phosphate 4-epimerase (EC 5.1.3.4), encoded by WP_083409998.1.
- L-Arginine + H2O -> L-Citrulline + Ammonium in the cytosol. Arginine deiminase (EC 3.5.3.6), encoded by WP_083405422.1 or WP_083405424.1 or WP_083407492.1.
- L-ascorbate-6-phosphate + H2O -> 3-keto-L-gulonate-6-phosphate + H+ in the cytosol. L-ascorbate 6-phosphate lactonase (EC 3.1.1.-), encoded by WP_083407332.1.
- 3-keto-L-gulonate-6-phosphate + H+ -> CO2 + L-Xylulose 5-phosphate in the cytosol. 3-keto-L-gulonate 6-phosphate decarboxylase (EC 4.1.1.85), no gene assigned.
- L-Xylulose 5-phosphate -> L-Ribulose 5-phosphate in the cytosol. L-xylulose 5-phosphate 3-epimerase (EC 5.1.3.22), encoded by WP_083409998.1.
- H2O + Cyclic diguanosine monophosphate -> H+ + 5-Phosphoguanylyl(3->5)guanosine in the cytosol. 3,5-cyclic-nucleotide phosphodiesterase, encoded by WP_083407151.1 or WP_083409695.1 or WP_083410231.1 or WP_083410506.1.
- ATP + D-Fructose 1-phosphate -> ADP + D-Fructose 1,6-bisphosphate + H+ in the cytosol. Fructose-1-phosphate kinase (EC 2.7.1.56), encoded by WP_083406372.1 or WP_083409376.1.
- D-Glucarate -> 5-Dehydro-4-deoxy-D-glucarate + H2O in the cytosol. Glucarate dehydratase (EC 4.2.1.40), encoded by WP_083405645.1.
- 5-Dehydro-4-deoxy-D-glucarate -> 2-Hydroxy-3-oxopropanoate + Pyruvate in the cytosol. 5-dehydro-4-deoxyglucarate aldolase (EC 4.1.2.20), encoded by WP_083409409.1.
- Hydroxypyruvate <-> 2-Hydroxy-3-oxopropanoate in the cytosol. Hydroxypyruvate isomerase (EC 5.3.1.22), no gene assigned.
- 2-Hydroxy-3-oxopropanoate + H+ + Nicotinamide adenine dinucleotide - reduced <-> (R)-Glycerate + Nicotinamide adenine dinucleotide in the cytosol. Tartronate semialdehyde reductase (EC 1.1.1.60), encoded by WP_083407166.1 or WP_083408042.1.
- D-Glucuronate <-> D-Fructuronate in the cytosol. Glucuronate isomerase (D-glucuronate) (EC 5.3.1.12), no gene assigned.
- D-Mannonate + Nicotinamide adenine dinucleotide <-> D-Fructuronate + H+ + Nicotinamide adenine dinucleotide - reduced in the cytosol. Mannonate oxidoreductase (EC 1.1.1.57), encoded by WP_083407392.1.
- H+ + Hydroxypyruvate + Nicotinamide adenine dinucleotide - reduced -> (R)-Glycerate + Nicotinamide adenine dinucleotide in the cytosol. Hydroxypyruvate reductase (NADH) (EC 1.1.1.81), encoded by WP_083405646.1 or WP_083410306.1.
- H2O + Lactose -> D-Galactose + D-Glucose in the cytosol. B-galactosidase (EC 3.2.1.23), encoded by WP_083410873.1.
- ATP + D-Galactose <-> ADP + Alpha-D-Galactose 1-phosphate + H+ in the cytosol. Galactokinase (EC 2.7.1.6), encoded by WP_083410872.1.
- Alpha-D-Galactose 1-phosphate + UDPglucose <-> D-Glucose 1-phosphate + UDPgalactose in the cytosol. UDPglucose--hexose-1-phosphate uridylyltransferase (EC 2.7.7.12), no gene assigned.
- Maltopentaose + Phosphate <-> D-Glucose 1-phosphate + Maltotetraose in the cytosol. Maltodextrin phosphorylase (maltopentaose) (EC 2.4.1.1), no gene assigned.
- D-Glucose 1-phosphate <-> D-Glucose 6-phosphate in the cytosol. Phosphoglucomutase (EC 5.4.2.5), encoded by WP_083406090.1 or WP_083408665.1 or WP_083409724.1.
- D-Glucose 6-phosphate + UDPglucose -> H+ + Alpha,alpha'-Trehalose 6-phosphate + UDP in the cytosol. Alpha,alpha-trehalose-phosphate synthase (UDP-forming) (EC 2.4.1.15), encoded by WP_083407115.1.
- H2O + Alpha,alpha'-Trehalose 6-phosphate -> Phosphate + Trehalose in the cytosol. Trehalose-phosphatase (EC 3.1.3.12), encoded by WP_083407018.1 or (WP_083407018.1 and WP_083410100.1).
- Trehalose <-> Maltose in the cytosol. Maltose trehalose isomerase (EC 5.4.99.16), encoded by WP_083406195.1 or WP_083406196.1.
- Maltose + Maltotriose -> D-Glucose + Maltotetraose in the cytosol. Amylomaltase (maltotriose) (EC 2.4.1.25), encoded by WP_083410700.1.
- D-Glucose <-> D-Fructose in the cytosol. Xylose isomerase (EC 5.3.1.5), encoded by WP_083407035.1.
- ATP + D-Fructose -> ADP + D-Fructose 6-phosphate + H+ in the cytosol. Hexokinase (D-fructose:ATP) (EC 2.7.1.4), encoded by WP_083407391.1.
- D-Mannose 6-phosphate <-> D-Fructose 6-phosphate in the cytosol. Mannose-6-phosphate isomerase (EC 5.3.1.8), encoded by WP_083409383.1 or WP_083409913.1.
- Nicotinamide adenine dinucleotide + D-Sorbitol 6-phosphate <-> D-Fructose 6-phosphate + H+ + Nicotinamide adenine dinucleotide - reduced in the cytosol. Sorbitol-6-phosphate dehydrogenase (EC 1.1.1.140), encoded by WP_083409124.1.
- Maltose + Maltotetraose -> D-Glucose + Maltopentaose in the cytosol. Amylomaltase (maltotetraose) (EC 2.4.1.25), encoded by WP_083410700.1.
- Maltose + Maltopentaose -> D-Glucose + Maltohexaose in the cytosol. Amylomaltase (maltopentaose) (EC 2.4.1.25), encoded by WP_083410700.1.
- Maltose + Maltohexaose -> D-Glucose + Maltoheptaose in the cytosol. Amylomaltase (maltohexaose) (EC 2.4.1.25), encoded by WP_083410700.1.
- H2O + Maltotetraose -> D-Glucose + Maltotriose in the cytosol. Maltodextrin glucosidase (maltotetraose), encoded by WP_083408700.1.
- H2O + Maltotriose -> D-Glucose + Maltose in the cytosol. Maltodextrin glucosidase (maltotriose) (EC 3.2.1.20), encoded by WP_083408700.1.
- UDPglucose <-> UDPgalactose in the cytosol. UDPglucose 4-epimerase (EC 5.1.3.2), encoded by WP_083405782.1 or WP_083405827.1 or WP_083406661.1 or WP_083407127.1 or WP_083407203.1 or WP_083407993.1 or WP_083409953.1 or WP_083410427.1.
- H2O + Lactose -> D-Galactose + D-Glucose in the periplasm. B-galactosidase (EC 3.2.1.23), no gene assigned.
- D-Malate + Nicotinamide adenine dinucleotide -> CO2 + Nicotinamide adenine dinucleotide - reduced + Pyruvate in the cytosol. Malate decarboxylating oxidoreductase (decarboxylating) (EC 1.1.1.83), encoded by WP_083405532.1.
- D-Mannonate -> 2-Dehydro-3-deoxy-D-gluconate + H2O in the cytosol. D-mannonate hydrolyase (EC 4.2.1.8), no gene assigned.
- 2-Phosphoglycolate + H2O -> Glycolate + Phosphate in the cytosol. Phosphoglycolate phosphatase (EC 3.1.3.18), encoded by WP_083406090.1 or WP_083406329.1 or WP_083408318.1 or WP_083408665.1.
- Glycolate + Ubiquinone-8 -> Glyoxylate + Ubiquinol-8 in the cytosol. Glycolate oxidase, encoded by WP_083407803.1.
- Glycolate + Menaquinone 8 -> Glyoxylate + Menaquinol 8 in the cytosol. Glycolate oxidase, encoded by WP_083407803.1.
- 2-Demethylmenaquinone 8 + Glycolate -> 2-Demethylmenaquinol 8 + Glyoxylate in the cytosol. Glycolate oxidase, encoded by WP_083407803.1.
- D-Mannose 1-phosphate <-> D-Mannose 6-phosphate in the cytosol. Phosphomannomutase (EC 5.4.2.8), encoded by WP_083409915.1 or WP_083410031.1 or WP_083410136.1.
- H2O + D-Mannose 6-phosphate -> D-Mannose + Phosphate in the cytosol. Mannose 6-phosphate phosphatase, encoded by WP_083408847.1.
- ATP + D-Mannose -> ADP + H+ + D-Mannose 6-phosphate in the cytosol. Hexokinase (D-mannose:ATP) (EC 2.7.1.7), no gene assigned.
- 2-Deoxy-D-ribose 1-phosphate <-> 2-Deoxy-D-ribose 5-phosphate in the cytosol. Phosphopentomutase 2 (deoxyribose) (EC 5.4.2.7), no gene assigned.
- 2-Deoxy-D-ribose 5-phosphate -> Acetaldehyde + Glyceraldehyde 3-phosphate in the cytosol. Deoxyribose-phosphate aldolase (EC 4.1.2.4), encoded by WP_083405851.1.
- ATP + D-Ribose -> ADP + H+ + Alpha-D-Ribose 5-phosphate in the cytosol. Ribokinase (EC 2.7.1.15), encoded by WP_083408177.1.
- L-Rhamnose <-> L-Rhamnulose in the cytosol. L-rhamnose isomerase (EC 5.3.1.14), encoded by WP_083409988.1.
- ATP + L-Rhamnulose -> ADP + H+ + L-Rhamnulose 1-phosphate in the cytosol. Rhamnulokinase (EC 2.7.1.5), encoded by WP_083409990.1.
- L-Rhamnulose 1-phosphate <-> Dihydroxyacetone phosphate + L-Lactaldehyde in the cytosol. Rhamnulose-1-phosphate aldolase (EC 4.1.2.19), no gene assigned.
- H2O + L-Lactaldehyde + Nicotinamide adenine dinucleotide -> 2 H+ + L-Lactate + Nicotinamide adenine dinucleotide - reduced in the cytosol. Lactaldehyde dehydrogenase (EC 1.2.1.22), encoded by WP_083405480.1 or WP_083405703.1 or WP_083405868.1 or WP_083406137.1 or WP_083407157.1 or WP_083410676.1.
- 2-Oxoglutarate + O2 + Taurine -> Aminoacetaldehyde + CO2 + H+ + Sulfite + Succinate in the cytosol. Taurine dioxygenase (EC 1.14.11.17), encoded by WP_083408487.1.
- H2O + Trehalose -> 2 D-Glucose in the periplasm. Alpha,alpha-trehalase (periplasm) (EC 3.2.1.28), no gene assigned.
- D-Xylose <-> D-Xylulose in the cytosol. Xylose isomerase (EC 5.3.1.5), encoded by WP_083407035.1.
- ATP + D-Xylulose -> ADP + H+ + D-Xylulose 5-phosphate in the cytosol. Xylulokinase (EC 2.7.1.17), encoded by WP_083408516.1.
- Formyl-CoA + Oxalate <-> Formate + Oxalyl-CoA in the cytosol. Formyl-CoA Transferase (EC 2.8.3.16), encoded by WP_076047315.1.
- H+ + Oxalyl-CoA -> CO2 + Formyl-CoA in the cytosol. Oxalyl-CoA decarboxylase (EC 4.1.1.8), encoded by WP_083406438.1.

Genes: WP_083407075.1, WP_083407978.1, WP_083408548.1, WP_083409137.1, WP_083410441.1, WP_083408675.1, WP_083407052.1, WP_083407157.1, WP_083408789.1, WP_083409366.1, WP_083410581.1, WP_083405630.1, WP_083405703.1, WP_083405868.1, WP_083406137.1, WP_083406595.1, WP_083410676.1, WP_083407164.1, WP_083409984.1, WP_083410700.1, WP_083409997.1, WP_083405422.1, WP_083405424.1, WP_083407492.1, WP_083407332.1, WP_083407151.1, WP_083409695.1, WP_083410231.1, WP_083410506.1, WP_083406143.1, WP_083410573.1, WP_083409409.1, WP_083405851.1, WP_076047315.1, WP_083406372.1, WP_083409376.1, WP_083409375.1, WP_083410872.1, WP_083405645.1, WP_083407803.1, WP_083406897.1, WP_083408183.1, WP_083410656.1, WP_083406392.1, WP_083407391.1, WP_083407025.1, WP_083407077.1, WP_083405646.1, WP_083410306.1, WP_083410873.1, WP_083405480.1, WP_083405532.1, WP_083409383.1, WP_083409913.1, WP_083407392.1, WP_083405478.1, WP_083406111.1, WP_083408700.1, WP_083407247.1, WP_083407909.1, WP_083407960.1, WP_083407961.1, WP_083408983.1, WP_083408984.1, WP_083408847.1, WP_083406195.1, WP_083406196.1, WP_083406837.1, WP_083406438.1, WP_083407619.1, WP_083409681.1, WP_083406090.1, WP_083406329.1, WP_083408318.1, WP_083408665.1, WP_083409724.1, WP_083409915.1, WP_083410031.1, WP_083410136.1, WP_083408177.1, WP_083408517.1, WP_083409999.1, WP_083409998.1, WP_083409988.1, WP_083409990.1, WP_083409124.1, WP_083408487.1, WP_083407018.1, WP_083410100.1, WP_083407115.1, WP_083407166.1, WP_083408042.1, WP_083405782.1, WP_083405827.1, WP_083406661.1, WP_083407127.1, WP_083407203.1, WP_083407993.1, WP_083409953.1, WP_083410427.1, WP_083407035.1, WP_083408516.1